MapMan bin: RNA biosynthesis > RNA polymerase I-dependent transcription > transcription initiation factor (CCG/MEE12)
Species: Brachypodium distachyon
Database: MapMan bin assignment (PLAZA 5.0)
Identifier: 15.2.3
Parent bin: RNA biosynthesis > RNA polymerase I-dependent transcription

Genes assigned to this bin (1):
- LOC100826720 (TATA box-binding protein-associated factor RNA polymerase I subunit B)
